Pathway: Arginine biosynthesis - Sporosarcina jeotgali
KEGG pathway sjt00220
Organism: Sporosarcina jeotgali (Prokaryotes > Bacteria > Bacilli > Sporosarcina)
Genes are placed on KEGG's reference pathway by orthology. The organism may not use every step.
Only part of this genome's gene assignments is listed here.
Class: Metabolism > Amino acid metabolism

[Urea cycle (module M00029, partly present)]
1. Ammonia => Carbamoyl phosphate. Reaction R00149.
2. Carbamoyl phosphate + L-Ornithine => L-Citrulline. Carbamoyl phosphate + L-Ornithine <=> Orthophosphate + L-Citrulline (R01398, EC 2.1.3.3). Catalysed by ornithine carbamoyltransferase: argF (PGH26_09515).
3. L-Citrulline + L-Aspartate => N-(L-Arginino)succinate. Reaction R01954.
4. N-(L-Arginino)succinate => L-Arginine + Fumarate. N-(L-Arginino)succinate <=> Fumarate + L-Arginine (R01086, EC 4.3.2.1). Catalysed by argininosuccinate lyase: argH (PGH26_03225), argH (PGH26_10535).
5. L-Arginine => L-Ornithine + Urea. L-Arginine + H2O <=> L-Ornithine + Urea (R00551, EC 3.5.3.1). Catalysed by arginase: rocF (PGH26_14540).

[Further reactions]
  Ammonia => L-Glutamine. ATP + L-Glutamate + Ammonia <=> ADP + Orthophosphate + L-Glutamine (R00253, EC 6.3.1.2). Catalysed by glutamine synthetase: glnA (PGH26_07160), glnA (PGH26_07170).
  Ammonia <=> Carbamoyl phosphate. ATP + Ammonia + HCO3- <=> ADP + Carbamoyl phosphate + H2O (R00150, EC 2.7.2.2). Catalysed by carbamate kinase: arcC (PGH26_15500).
  L-Glutamate <=> Ammonia. L-Glutamate + NADP+ + H2O <=> 2-Oxoglutarate + Ammonia + NADPH + H+ (R00248, EC 1.4.1.4). Catalysed by glutamate dehydrogenase (NADP+): gdhA (PGH26_10350).
  L-Glutamine => Ammonia. L-Glutamine + H2O <=> L-Glutamate + Ammonia (R00256, EC 3.5.1.2). Catalysed by phosphoribosylformylglycinamidine synthase subunit PurQ / glutaminase: purQ (PGH26_07670).
  2-Oxoglutarate => L-Glutamate. L-Aspartate + 2-Oxoglutarate <=> Oxaloacetate + L-Glutamate (R00355, EC 2.6.1.1). Catalysed by aspartate aminotransferase: PGH26_05800.
